# Photosynthesis > photorespiration > glycine decarboxylase complex > glycine dehydrogenase component P-protein

Organism: Chenopodium quinoa
Source: MapMan bin assignment (PLAZA 5.0)

Genes assigned to this bin (2):
- AUR62022077
- LOC110705444 (glycine dehydrogenase (decarboxylating), mitochondrial)

Identifier: 1.3.4.1
Parent bin: Photosynthesis > photorespiration > glycine decarboxylase complex
